A KEGG organism pathway
Organism: Tenacibaculum dicentrarchi (Prokaryotes > Bacteria > Bacteroidota > Tenacibaculum)
Derived from the reference map by orthology, which does not show that the pathway is active here.

## Reaction sequence 1 (genes listed for only part of it)
(1) Geranylgeranyl diphosphate => Prephytoene diphosphate. 2 Geranylgeranyl diphosphate <=> Diphosphate + Prephytoene diphosphate (R02065, EC 2.5.1.32). Catalysed by 15-cis-phytoene synthase: AUW17_01745.
(2) Prephytoene diphosphate => 15-cis-Phytoene. Prephytoene diphosphate <=> Diphosphate + 15-cis-Phytoene (R04218, EC 2.5.1.32). Catalysed by 15-cis-phytoene synthase: AUW17_01745.
(3) 15-cis-Phytoene => 15,9'-dicis-Phytofluene. Reaction R09653. No gene is listed for this step.
(4) 15,9'-dicis-Phytofluene => 9,15,9'-tricis-zeta-Carotene. Reaction R09654. No gene is listed for this step.
(5) 9,15,9'-tricis-zeta-Carotene => 9,9'-dicis-zeta-Carotene. Reaction R09655. No gene is listed for this step.
(6) 9,9'-dicis-zeta-Carotene => 7,9,9'-tricis-Neurosporene. Reaction R09656. No gene is listed for this step.
(7) 7,9,9'-tricis-Neurosporene => 7,9,7',9'-tetracis-Lycopene. Reaction R09658. No gene is listed for this step.
(8) 7,9,7',9'-tetracis-Lycopene => Lycopene. Reaction R07512. No gene is listed for this step.
(9) From the product of step 2: 15-cis-Phytoene => all-trans-Phytofluene. 15-cis-Phytoene + Acceptor <=> all-trans-Phytofluene + Reduced acceptor (R09692, EC 1.3.99.28, 1.3.99.29, 1.3.99.31). Catalysed by phytoene desaturase: AUW17_01740.
(10) all-trans-Phytofluene => all-trans-zeta-Carotene. all-trans-Phytofluene + Acceptor <=> all-trans-zeta-Carotene + Reduced acceptor (R04787, EC 1.3.99.28, 1.3.99.29, 1.3.99.31). Catalysed by phytoene desaturase: AUW17_01740.
(11) all-trans-zeta-Carotene => all-trans-Neurosporene. all-trans-zeta-Carotene + Reduced acceptor + Oxygen <=> all-trans-Neurosporene + 2 H2O + Acceptor (R04798, EC 1.3.99.26, 1.3.99.28, 1.3.99.31). Catalysed by phytoene desaturase: AUW17_01740.
(12) all-trans-Neurosporene => Lycopene. all-trans-Neurosporene + Reduced acceptor + Oxygen <=> Lycopene + Acceptor + 2 H2O (R04800, EC 1.3.99.26, 1.3.99.31). Catalysed by phytoene desaturase: AUW17_01740.

## Reaction sequence 2 (genes listed for only part of it)
(1) Lycopene => gamma-Carotene. Reaction R05341. No gene is listed for this step.
(2) gamma-Carotene => beta-Carotene. Reaction R03824. No gene is listed for this step.
(3) beta-Carotene => beta-Cryptoxanthin. beta-Carotene + 2 Reduced ferredoxin + H+ + Oxygen <=> beta-Cryptoxanthin + 2 Oxidized ferredoxin + H2O (R07558, EC 1.14.15.24). Catalysed by beta-carotene 3-hydroxylase: AUW17_01750.
(4) beta-Cryptoxanthin => Zeaxanthin. beta-Cryptoxanthin + 2 Reduced ferredoxin + H+ + Oxygen <=> Zeaxanthin + 2 Oxidized ferredoxin + H2O (R07559, EC 1.14.15.24). Catalysed by beta-carotene 3-hydroxylase: AUW17_01750.

## Further reactions
* alpha-Carotene => Zeinoxanthin. alpha-Carotene + 2 Reduced ferredoxin + H+ + Oxygen <=> Zeinoxanthin + 2 Oxidized ferredoxin + H2O (R07530, EC 1.14.15.24). Catalysed by beta-carotene 3-hydroxylase: AUW17_01750.
* Canthaxanthin => Phoenicoxanthin. Canthaxanthin + 2 Reduced ferredoxin + H+ + Oxygen <=> Phoenicoxanthin + 2 Oxidized ferredoxin + H2O (R07568, EC 1.14.15.24). Catalysed by beta-carotene 3-hydroxylase: AUW17_01750.
* Phoenicoxanthin => Astaxanthin. Phoenicoxanthin + 2 Reduced ferredoxin + H+ + Oxygen <=> Astaxanthin + 2 Oxidized ferredoxin + H2O (R07572, EC 1.14.15.24). Catalysed by beta-carotene 3-hydroxylase: AUW17_01750.
* Prephytoene diphosphate => 15-cis-Phytoene. Prephytoene diphosphate <=> all-trans-Phytoene + Diphosphate (R07270, EC 2.5.1.32). Catalysed by 15-cis-phytoene synthase: AUW17_01745.
* alpha-Cryptoxanthin => Lutein. alpha-Cryptoxanthin + 2 Reduced ferredoxin + H+ + Oxygen <=> Lutein + 2 Oxidized ferredoxin + H2O (R07851, EC 1.14.15.24). Catalysed by beta-carotene 3-hydroxylase: AUW17_01750.
* Echinenone => 3'-Hydroxyechinenone. Echinenone + 2 Reduced ferredoxin + H+ + Oxygen <=> 3'-Hydroxyechinenone + 2 Oxidized ferredoxin + H2O (R07561, EC 1.14.15.24). Catalysed by beta-carotene 3-hydroxylase: AUW17_01750.
* 3'-Hydroxyechinenone => Adonixanthin. 3'-Hydroxyechinenone + 2 Reduced ferredoxin + H+ + Oxygen <=> Adonixanthin + 2 Oxidized ferredoxin + H2O (R07569, EC 1.14.15.24). Catalysed by beta-carotene 3-hydroxylase: AUW17_01750.
* Echinenone => 3-Hydroxyechinenone. Echinenone + 2 Reduced ferredoxin + H+ + Oxygen <=> 3-Hydroxyechinenone + 2 Oxidized ferredoxin + H2O (R07562, EC 1.14.15.24). Catalysed by beta-carotene 3-hydroxylase: AUW17_01750.
* 3-Hydroxyechinenone => Adonixanthin. 3-Hydroxyechinenone + 2 Reduced ferredoxin + H+ + Oxygen <=> Adonixanthin + 2 Oxidized ferredoxin + H2O (R07570, EC 1.14.15.24). Catalysed by beta-carotene 3-hydroxylase: AUW17_01750.

This pathway is Carotenoid biosynthesis - Tenacibaculum dicentrarchi.
KEGG pathway tdi00906
Class: Metabolism > Metabolism of terpenoids and polyketides

## Modules complete in this genome
* Lycopene biosynthesis, geranylgeranyl-PP => lycopene (M00097)
